A KEGG organism pathway
Organism: Ammonifex degensii (Prokaryotes > Bacteria > Clostridia > Ammonifex)
Derived from the reference map by orthology, which does not show that the pathway is active here.

## Reaction sequence 1 (genes listed for only part of it)
1. Malonyl-[acyl-carrier protein] => Malonyl-[acp] methyl ester. Reaction R09543. No gene is listed for this step.
2. Malonyl-[acp] methyl ester => 3-Ketoglutaryl-[acp] methyl ester. Malonyl-[acp] methyl ester + Malonyl-[acyl-carrier protein] <=> 3-Ketoglutaryl-[acp] methyl ester + CO2 + Acyl-carrier protein (R10115, EC 2.3.1.179). Catalysed by 3-oxoacyl-[acyl-carrier-protein] synthase II: Adeg_0960.
3. 3-Ketoglutaryl-[acp] methyl ester => 3-Hydroxyglutaryl-[acp] methyl ester. 3-Ketoglutaryl-[acp] methyl ester + NADPH + H+ <=> 3-Hydroxyglutaryl-[acp] methyl ester + NADP+ (R10116, EC 1.1.1.100). Catalysed by 3-oxoacyl-[acyl-carrier protein] reductase: Adeg_0287, Adeg_0958.
4. 3-Hydroxyglutaryl-[acp] methyl ester => Enoylglutaryl-[acp] methyl ester. 3-Hydroxyglutaryl-[acp] methyl ester <=> Enoylglutaryl-[acp] methyl ester + H2O (R10117, EC 4.2.1.59). Catalysed by 3-hydroxyacyl-[acyl-carrier-protein] dehydratase: Adeg_1972.
5. Enoylglutaryl-[acp] methyl ester => Glutaryl-[acp] methyl ester. Enoylglutaryl-[acp] methyl ester + NADPH + H+ <=> Glutaryl-[acp] methyl ester + NADP+ (R10118, EC 1.3.1.10). Catalysed by enoyl-[acyl-carrier protein] reductase I: Adeg_0903.
6. Glutaryl-[acp] methyl ester => 3-Ketopimeloyl-[acp] methyl ester. Glutaryl-[acp] methyl ester + Malonyl-[acyl-carrier protein] <=> 3-Ketopimeloyl-[acp] methyl ester + CO2 + Acyl-carrier protein (R10119, EC 2.3.1.179). Catalysed by 3-oxoacyl-[acyl-carrier-protein] synthase II: Adeg_0960.
7. 3-Ketopimeloyl-[acp] methyl ester => 3-Hydroxypimeloyl-[acp] methyl ester. 3-Ketopimeloyl-[acp] methyl ester + NADPH + H+ <=> 3-Hydroxypimeloyl-[acp] methyl ester + NADP+ (R10120, EC 1.1.1.100). Catalysed by 3-oxoacyl-[acyl-carrier protein] reductase: Adeg_0287, Adeg_0958.
8. 3-Hydroxypimeloyl-[acp] methyl ester => Enoylpimeloyl-[acp] methyl ester. 3-Hydroxypimeloyl-[acp] methyl ester <=> Enoylpimeloyl-[acp] methyl ester + H2O (R10121, EC 4.2.1.59). Catalysed by 3-hydroxyacyl-[acyl-carrier-protein] dehydratase: Adeg_1972.
9. Enoylpimeloyl-[acp] methyl ester => Pimeloyl-[acyl-carrier protein] methyl ester. Enoylpimeloyl-[acp] methyl ester + NADPH + H+ <=> Pimeloyl-[acyl-carrier protein] methyl ester + NADP+ (R10122, EC 1.3.1.10). Catalysed by enoyl-[acyl-carrier protein] reductase I: Adeg_0903.
10. Pimeloyl-[acyl-carrier protein] methyl ester => Pimeloyl-[acyl-carrier protein]. Reaction R09725. No gene is listed for this step.

## Reaction sequence 2 (genes listed for only part of it)
1. Pimeloyl-[acyl-carrier protein] => 8-Amino-7-oxononanoate. Pimeloyl-[acyl-carrier protein] + L-Alanine <=> 8-Amino-7-oxononanoate + Acyl-carrier protein + CO2 (R10124, EC 2.3.1.47). Catalysed by 8-amino-7-oxononanoate synthase: Adeg_1835.
2. New starting compound: Pimeloyl-CoA => 8-Amino-7-oxononanoate. Pimeloyl-CoA + L-Alanine <=> 8-Amino-7-oxononanoate + CoA + CO2 (R03210, EC 2.3.1.47). Catalysed by 8-amino-7-oxononanoate synthase: Adeg_1835.
3. 8-Amino-7-oxononanoate => 7,8-Diaminononanoate. Reaction R03231. No gene is listed for this step.
4. 7,8-Diaminononanoate => Dethiobiotin. ATP + 7,8-Diaminononanoate + CO2 <=> ADP + Orthophosphate + Dethiobiotin (R03182, EC 6.3.3.3). Catalysed by dethiobiotin synthetase: Adeg_1836.
5. Dethiobiotin => Biotin. Dethiobiotin + Sulfur donor + 2 S-Adenosyl-L-methionine + 2 e- + 2 H+ <=> Biotin + 2 L-Methionine + 2 5'-Deoxyadenosine (R01078, EC 2.8.1.6). Catalysed by biotin synthase: Adeg_1244.

## Further reactions
- 8-Amino-7-(carboxyamino)nonanoate => Dethiobiotin. 8-Amino-7-(carboxyamino)nonanoate + ATP <=> Dethiobiotin + ADP + Orthophosphate (R12934, EC 6.3.3.3). Catalysed by dethiobiotin synthetase: Adeg_1836.
- Biotin => Biotinyl-5'-AMP. ATP + Biotin <=> Diphosphate + Biotinyl-5'-AMP (R01074, EC 6.3.4.15). Catalysed by BirA family transcriptional regulator, biotin operon repressor / biotin---[acetyl-CoA-carboxylase] ligase: Adeg_1871.
- Biotinyl-5'-AMP => Holo-[carboxylase]. Biotinyl-5'-AMP + Apo-[carboxylase] <=> AMP + Holo-[carboxylase] (R05145, EC 6.3.4.15). Catalysed by BirA family transcriptional regulator, biotin operon repressor / biotin---[acetyl-CoA-carboxylase] ligase: Adeg_1871.

## Compounds on the reference map, across all species
L-Lysine; Urea; Biotin; Acyl-[acyl-carrier protein]; 7,8-Diaminononanoate; Pimeloyl-CoA; 8-Amino-7-oxononanoate; Malonyl-[acyl-carrier protein]; Biotinyl-CoA; Dethiobiotin; Pimelate; Biocytin; Biotinyl-5'-AMP; Holo-[carboxylase]; Malonyl-[acp] methyl ester; Pimeloyl-[acyl-carrier protein]; Pimeloyl-[acyl-carrier protein] methyl ester; 3-Ketoglutaryl-[acp] methyl ester; 3-Hydroxyglutaryl-[acp] methyl ester; Enoylglutaryl-[acp] methyl ester; Glutaryl-[acp] methyl ester; 3-Ketopimeloyl-[acp] methyl ester; 3-Hydroxypimeloyl-[acp] methyl ester; Enoylpimeloyl-[acp] methyl ester; Bisnorbiotin; Tetranorbiotin; Biotin sulfoxide; Biotin sulfone

The pathway described above: Biotin metabolism - Ammonifex degensii
KEGG pathway adg00780
Class: Metabolism > Metabolism of cofactors and vitamins

Biotin (vitamin H or vitamin B7) is the essential cofactor of biotin-dependent carboxylases, such as pyruvate carboxylase and acetyl-CoA carboxylase. Mammals cannot synthesize biotin, while in bacteria, fungi, and plants it is synthesized from pimelate thioester through different pathways. In E. coli and many organisms, pimelate thioester is derived from malonyl-ACP. The pathway starts with the methylation to malonyl-ACP methyl ester, followed by the fatty acid chain elongation cycle to form pimeloyl-ACP methyl ester, which is then demethylated to form pimeloyl-ACP. Pimeloyl-ACP is converted to biotin through the final four steps in the biotin bicyclic ring assembly, which are conserved among biotin-producing organisms. In B. subtilis, biotin is derived from pimeloyl-ACP formed by oxidative cleavage of long-chain acyl-ACPs. Some bacteria synthesize biotin from pimeloyl-CoA derived from pimelate. Biotin is covalently attached to biotin-dependent carboxylase by biotin protein ligase, also known as holocarboxylase synthase in mammals, to form an active holocarboxylase. After degradation of the biotinylated carboxylase into biocytin, it is further degraded by biotinidase to release free biotin, which is recycled in holocarboxylase synthesis. Biotin is catabolized by beta-oxidation of the valeric acid side chain or oxidation of sulfur in the heterocyclic ring.
